# Quorum sensing - Helicobacter mastomyrinus
KEGG pathway hmy02024
Organism: Helicobacter mastomyrinus (Prokaryotes > Bacteria > Campylobacterota > Helicobacter)
Projected from a reference pathway through KEGG orthologs, so not all of it need apply to this organism.
Only part of this genome's gene assignments is listed here.
Class: Cellular Processes > Cellular community - prokaryotes

[Genes]
- ribA (V3I05_09225): GTP cyclohydrolase II [K01497; EC 3.5.4.25]
- secA (V3I05_01005): preprotein translocase subunit SecA [K03070; EC 7.4.2.8]
- secE (V3I05_01205): preprotein translocase subunit SecE [K03073]
- secG (V3I05_08680): preprotein translocase subunit SecG [K03075]
- secY (V3I05_02435): preprotein translocase subunit SecY [K03076]
- ffh (V3I05_06295): signal recognition particle subunit SRP54 [K03106; EC 3.6.5.4]
- ftsY (V3I05_07500): fused signal recognition particle receptor [K03110]
- yajC (V3I05_01880): preprotein translocase subunit YajC [K03210]
- yidC (V3I05_09420): YidC/Oxa1 family membrane protein insertase [K03217]
- ribD (V3I05_03705): diaminohydroxyphosphoribosylaminopyrimidine deaminase / 5-amino-6-(5-phosphoribosylamino)uracil reductase [K11752; EC 3.5.4.26, 1.1.1.193]
- V3I05_00535: TolC family protein [K18139]
